# Riboflavin metabolism - Pseudomonas bambusae
KEGG pathway pbab00740
Organism: Pseudomonas bambusae (Prokaryotes > Bacteria > other Gammaproteobacteria > Pseudomonas)
Projected from a reference pathway through KEGG orthologs, so not all of it need apply to this organism.
Only part of this genome's gene assignments is listed here.
Class: Metabolism > Metabolism of cofactors and vitamins

## Reactions
* GTP => 2,5-Diamino-6-(5-phospho-D-ribosylamino)pyrimidin-4(3H)-one. GTP + 4 H2O <=> Formate + 2,5-Diamino-6-(5-phospho-D-ribosylamino)pyrimidin-4(3H)-one + 2 Orthophosphate (R00425, EC 3.5.4.25). Catalysed by GTP cyclohydrolase II: ribA (AAEO81_03665); 3,4-dihydroxy 2-butanone 4-phosphate synthase / GTP cyclohydrolase II: ribBA (AAEO81_03635).
* 2,5-Diamino-6-(5-phospho-D-ribosylamino)pyrimidin-4(3H)-one => 5-Amino-6-(5'-phosphoribosylamino)uracil. 2,5-Diamino-6-(5-phospho-D-ribosylamino)pyrimidin-4(3H)-one + H2O <=> 5-Amino-6-(5'-phosphoribosylamino)uracil + Ammonia (R03459, EC 3.5.4.26). Catalysed by diaminohydroxyphosphoribosylaminopyrimidine deaminase / 5-amino-6-(5-phosphoribosylamino)uracil reductase: ribD (AAEO81_03625).
* 5-Amino-6-(5'-phosphoribosylamino)uracil => 5-Amino-6-(5'-phospho-D-ribitylamino)uracil. 5-Amino-6-(5'-phospho-D-ribitylamino)uracil + NADP+ <=> 5-Amino-6-(5'-phosphoribosylamino)uracil + NADPH + H+ (R03458, EC 1.1.1.193). Catalysed by diaminohydroxyphosphoribosylaminopyrimidine deaminase / 5-amino-6-(5-phosphoribosylamino)uracil reductase: ribD.
* D-Ribulose 5-phosphate => L-3,4-Dihydroxybutan-2-one 4-phosphate. D-Ribulose 5-phosphate <=> L-3,4-Dihydroxybutan-2-one 4-phosphate + Formate (R07281, EC 4.1.99.12). Catalysed by 3,4-dihydroxy 2-butanone 4-phosphate synthase / GTP cyclohydrolase II: ribBA.
* Reduced FMN => Dimethylbenzimidazole. Reduced FMN + Oxygen <=> Dimethylbenzimidazole + D-Erythrose 4-phosphate + H2O (R09083, EC 1.13.11.79). Catalysed by 5,6-dimethylbenzimidazole synthase: bluB (AAEO81_09235).
* Dimethylallyl phosphate + Reduced FMN => Prenylated FMNH2. Dimethylallyl phosphate + Reduced FMN <=> Prenylated FMNH2 + Orthophosphate (R11225, EC 2.5.1.129). Catalysed by flavin prenyltransferase: ubiX (AAEO81_03795).
